Sulfur relay system - Desulfococcus multivorans
KEGG pathway dml04122
Organism: Desulfococcus multivorans (Prokaryotes > Bacteria > Thermodesulfobacteriota > Desulfococcus)
Genes are placed on KEGG's reference pathway by orthology. The organism may not use every step.
Class: Genetic Information Processing > Folding, sorting and degradation

[Interactions and regulation (reference wiring, genes placed by orthology)]
  iscS activates Dmul_18010 [TST].
  iscS activates Dmul_03420 [tusA].
  moeD binds moeB/Dmul_13660 [moeZR].
  iscS activates moeB/Dmul_13660 [moeZR].

[Genes]
  iscS (Dmul_11390): IscS: cysteine desulfurase [K04487; EC 2.8.1.7]
  Dmul_18010: rhodanese domain repeat protein [K01011; EC 2.8.1.1, 2.8.1.2]
  Dmul_03420: response regulator, SirA family [K04085; EC 2.8.1.-]
  mnmA (Dmul_23840): MnmA: tRNA-specific 2-thiouridylase [K00566; EC 2.8.1.13]
  moaA1 (Dmul_11850): MoaA1: molybdenum cofactor biosynthesis protein A [K03639; EC 4.1.99.22]
  moeD (Dmul_28750): MoeD: predicted molybdopterinbiosynthesis protein [K03636]
  moeB (Dmul_28740): MoeB: molybdopterin biosynthesis protein [K21029; EC 2.7.7.80]
  Dmul_13660: rhodanese and rubrerythrin domain protein [K21147; EC 2.7.7.80, 2.7.7.-, 2.8.1.11, 2.8.1.-]
  moaC (Dmul_29070): MoaC: molybdopterin biosynthesis protein C [K03637; EC 4.6.1.17]
  moaB (Dmul_32810): MoaB: molybdenum cofactor biosynthesis protein B [K03638; EC 2.7.7.75]
